Target: SLC2A13
Organism: Homo sapiens
Evidence: text mining, prediction, high-throughput screens or automatic expansion of pathway diagrams; not curated as such by hand
Identifier: Q96QE2
Protein name: Proton myo-inositol cotransporter

Text-mined or predicted regulation:
Transcription factors without a cited paper, each regulates transcription of SLC2A13: CEBPA, CTCF, EGR1, FOXA1, GATA3, HNF4A, RUNX1, SOX2, STAT1, TFAP2C, TP53 [PAZAR, DoRothEA confidence D]; E2F2 [RegNetwork, TRED, DoRothEA confidence D]; FOS [HOCOMOCO, PAZAR, DoRothEA confidence C]; HOXB13, MEF2C, PDX1 [ReMap, DoRothEA confidence D]